EMBL GEMs Algoriphagus hitonicola DSM 19315, a genome-scale metabolic model of Algoriphagus hitonicola DSM 19315: subsystems with one or two reactions
The model file names no subsystems; reactions are grouped by the subsystem or pathway that their identifiers have in BiGG, VMH, KEGG or MetaCyc, so a group may be only a fragment of its pathway.

Ubiquinone and other terpenoid-quinone biosynthesis
1. 2 succinyl 6 hydroxy 2 4 cyclohexadiene 1 carboxylate synthase (2S6HCCi), EC 2.2.1.9, 2.5.1.64, 4.1.1.71
   2-Oxoglutarate + H+ + Isochorismate -> 2-Succinyl-6-hydroxy-2,4-cyclohexadiene-1-carboxylate + CO2 + Pyruvate  (cytosol)
   Genes: WP_092788744.1

Urea cycle and metabolism of amino groups
1. 4-Aminobutyraldehyde:NAD+ oxidoreductase (4ABUTD), EC 1.2.1.3
   4-Aminobutanal + H2O + NADP+ -> 4-Aminobutanoate + 2 H+ + NADPH  (cytosol)
   Genes: WP_092788395.1

Aminosugars metabolism
1. Phosphoacetylglucosamine mutase (ACGAMPM), EC 5.4.2.3
   N-Acetyl-D-glucosamine 6-phosphate <-> N-Acetyl-D-glucosamine 1-phosphate  (cytosol)

Fatty Acid Degradation
1. Acyl-CoA dehydrogenase (butanoyl-CoA) (ACOAD1), EC 1.3.99.2
   Crotonoyl-CoA + H+ + NADH -> Butanoyl-CoA + NAD+  (cytosol)
   Genes: WP_092788746.1 or WP_092790404.1 or WP_092790436.1 or WP_092791534.1
2. Acyl-CoA dehydrogenase (hexanoyl-CoA) (ACOAD2), EC 1.3.1.44
   H+ + Trans-Hex-2-enoyl-CoA + NADH -> Hexanoyl-CoA (n-C6:0CoA) + NAD+  (cytosol)
   Genes: WP_092788746.1 or WP_092790404.1 or WP_092791534.1

Propanoate metabolism
1. Acetyl-CoA synthase (propionate) (ACS2), EC 6.2.1.17
   ATP + CoA + Propionate (n-C3:0) -> AMP + Propanoyl-CoA + Diphosphate  (cytosol)
   Genes: WP_092789137.1
2. Propionyl-CoA carboxylase (PPCOAC), EC 6.4.1.3
   ATP + Bicarbonate + Propanoyl-CoA -> ADP + H+ + (S)-Methylmalonyl-CoA + Phosphate  (cytosol)
   Genes: WP_092794838.1

Nucleotides and nucleic acids
1. Deoxycytidine kinase (ADADir), EC 2.7.1.145, 2.7.1.213, 2.7.1.74
   ATP + Deoxycytidine -> ADP + DCMP + H+  (cytosol)
   Genes: WP_092789426.1
2. Uricase (URIC), EC 1.7.3.3
   2 H2O + O2 + Urate -> Allantoin + CO2 + Hydrogen peroxide  (cytosol)

Nucleotides
1. Adenylate kinase (d form) (ADKd)
   DAMP + DATP <-> 2 DADP  (cytosol)
   Genes: WP_092792513.1
2. Sulfate adenylyltransferase (SADT), EC 2.7.7.4
   ATP + H+ + Sulfate -> Adenosine 5'-phosphosulfate + Diphosphate  (cytosol)
   Genes: WP_092791844.1 and WP_092791846.1

IMP Biosynthesis
1. Phosphoribosylaminoimidazole carboxylase (AIRCr), EC 4.1.1.21
   5-amino-1-(5-phospho-D-ribosyl)imidazole + CO2 <-> 5-amino-1-(5-phospho-D-ribosyl)imidazole-4-carboxylate + H+  (cytosol)
   Genes: WP_092790076.1 and WP_092790078.1

Stickland Reaction
1. D-alanine transaminase (ALATA_D), EC 2.6.1.21
   2-Oxoglutarate + D-Alanine <-> D-Glutamate + Pyruvate  (cytosol)
   Genes: WP_092793856.1

Glycerolipid metabolism
1. Alcohol dehydrogenase  glycerol  NADP (ALCD19y), EC 1.1.1.72
   D-Glyceraldehyde + H+ + NADPH -> Glycerol + NADP+  (cytosol)
   Genes: WP_092791312.1
2. D-Glyceraldehyde dehydrogenase (GLYALDDr), EC 1.2.1.3
   D-Glyceraldehyde + H2O + NAD+ -> (R)-Glycerate + 2 H+ + NADH  (cytosol)
   Genes: WP_092788395.1 or WP_092790064.1

Redox Metabolism
1. Peroxidase (multiple substrates) (PRDX), EC 1.11.1.7
   Hydrogen peroxide + Methanol -> Formaldehyde + 2 H2O  (cytosol)
   Genes: WP_092788578.1
2. Aldehyde dehydrogenase  formaldehyde  NAD (ALDD1), EC 1.2.1.46
   Formaldehyde + H2O + NAD+ -> Formate + 2 H+ + NADH  (cytosol)
   Genes: WP_092790064.1

Starch metabolism
1. Amylose hydrolysis by alpha-1,4-amylase (AMYLe)
   199 H2O + Amylose (n=300 repeat units, alpha-1,4-glc) -> 100 D-Glucose + 100 Maltose  (extracellular space)
   Genes: WP_092793728.1

Phenylalanine, tyrosine and tryptophan biosynthesis
1. Anthranilate synthase 2 (ANS2), EC 4.1.3.27
   Chorismate + Ammonium -> Anthranilate + H+ + H2O + Pyruvate  (cytosol)
   Genes: WP_092788321.1 and WP_092788322.1

Cellulose Metabolism
1. Cellobiose phosphorylase (CEPA), EC 2.4.1.20
   Phosphate + Cellobiose <-> D-Glucose 1-phosphate + D-Glucose  (cytosol)
2. Endoglucanase (beta-1,4 glc) (extracellular) (EGLUCe)
   124 H2O + Celluose (n=500 repeating units, beta-1,4 glc) -> 125 Cellulose (n=4 repeating units)  (extracellular space)
   Genes: WP_092788440.1

Transport, ABC system
1. Choline sulfate ABC transporter (CHOLSabc)
   ATP [cytosol] + H2O [cytosol] + Choline sulfate [periplasm] -> ADP [cytosol] + H+ [cytosol] + Phosphate [cytosol] + Choline sulfate [cytosol]

Alternate Carbon and Nitrogen source, Amines and Polyamines Metabolism
1. CHOLINE-SULFATASE-RXN (CHOLSH), EC 3.1.6.6
   H2O + Choline sulfate -> Choline + H+ + Sulfate  (cytosol)
   Genes: WP_092788271.1

Purine metabolism
1. Deoxyadenosine kinase (DADNK), EC 2.7.1.76
   ATP + Deoxyadenosine -> ADP + DAMP + H+  (cytosol)
   Genes: WP_092789426.1

Other Amino Acid Metabolism
1. D amino acid oxidase (DALAOX), EC 1.4.3.3
   D-Alanine + H2O + O2 -> Hydrogen peroxide + Ammonium + Pyruvate  (cytosol)
   Genes: WP_092788545.1
2. G glutamyltransferase (GTMLT), EC 2.3.2.2
   L-Alanine + Reduced glutathione -> Cys-Gly + 5 L Glutamyl L alanine  (cytosol)
   Genes: WP_092789417.1

Lysine biosynthesis
1. Dihydrodipicolinate reductase (NADH) reversible (DHDPRx_r), EC 1.3.1.26
   2,3-Dihydrodipicolinate + H+ + NADH <-> NAD+ + 2,3,4,5-Tetrahydrodipicolinate  (cytosol)
   Genes: WP_092788244.1

Folate biosynthesis
1. Dihydroneopterin aldolase (DHNPA_1)
   Dihydroneopterin -> Glycolaldehyde + 2 Amino 4 hydroxy 6 hydroxymethyl 7 8 dihydropteridine  (cytosol)
   Genes: WP_092788633.1
2. PABB, EC 2.6.1.85
   Chorismate + Ammonium -> 4-amino-4-deoxychorismate + H2O  (cytosol)
   Genes: WP_092790841.1

UTP/CTP de novo Synthesis
1. DHORD3, EC 1.3.3.1
   (S)-Dihydroorotate + Menaquinone 6 <-> Orotate + Menaquinol 6  (cytosol)
   Genes: WP_092793173.1

Tetrahydrobiopterin
1. 6,7-dihydropteridine reductase (DHPR), EC 1.5.1.34
   H+ + NADH + 6,7-Dihydrobiopterin -> NAD+ + Tetrahydrobiopterin  (cytosol)
   Genes: WP_092791766.1

Polyprenyl Metabolism
1. Decaprenyl synthase (DPPS), EC 2.5.1.91
   Farnesyl diphosphate + 7 Isopentenyl diphosphate -> 7 Diphosphate + All trans Decaprenyl diphosphate  (cytosol)
   Genes: WP_092792855.1
2. Undecaprenyl-diphosphate synthase (UDPDPS)
   Isopentenyl diphosphate + All trans Decaprenyl diphosphate -> Diphosphate + Undecaprenyl diphosphate  (cytosol)
   Genes: WP_092792855.1

Fatty acid activation
1. Fatty acid  CoA ligase  hexadecanoate (FACOAL160), EC 6.2.1.3
   ATP + CoA + Hexadecanoate (n-C16:0) -> AMP + Palmitoyl-CoA (n-C16:0CoA) + Diphosphate  (cytosol)
   Genes: WP_092790446.1

Glycolysis
1. GADktpp, EC 1.1.99.3
   FAD [cytosol] + D-Gluconate [periplasm] <-> FADH2 [cytosol] + 2-Dehydro-D-gluconate [periplasm]
   Genes: WP_092790896.1 and WP_092794523.1

Glycine, serine and threonine metabolism
1. Glycine-cleavage complex (GCCa), EC 1.4.4.2
   Glycine + H+ + Lipoylprotein -> CO2 + S Aminomethyldihydrolipoylprotein  (cytosol)

One carbon pool by folate
1. Glycine cleavage complex (GCCb), EC 2.1.2.10
   5,6,7,8-Tetrahydrofolate + S Aminomethyldihydrolipoylprotein -> 5,10-Methylenetetrahydrofolate + Ammonium + Dihydrolipolprotein  (cytosol)
   Genes: WP_092788647.1 or (WP_092788552.1 and WP_092788647.1)

Membrane Metabolism
1. GGLUCT2
   5 L Glutamyl L alanine -> L-Alanine + 5-Oxoproline  (cytosol)

Glyoxylate and dicarboxylate metabolism
1. Glycine oxidase (GLYO1), EC 1.4.3.19, 1.4.3.3
   Glycine + H2O + O2 -> Glyoxylate + Hydrogen peroxide + Ammonium  (cytosol)
   Genes: WP_092788545.1
2. Glyoxylate oxidase (GLXO1)
   Glyoxylate + H2O + NAD+ -> 2 H+ + NADH + Oxalate  (cytosol)
   Genes: WP_092788395.1 or WP_092790064.1

Glycogen Metabolism
1. Glycogen hydrolysis by samylases (GLYCOe)
   1124 H2O + Glycogen (n=1500 repeat units) (glc alpha 1,4/6 glc) -> 750 D-Glucose + 375 Maltose  (extracellular space)
   Genes: WP_092793728.1

Glutathione metabolism
1. Glutathione peridoxase (GTHPi), EC 1.11.1.9
   2 Reduced glutathione + Hydrogen peroxide -> Oxidized glutathione + 2 H2O  (cytosol)
   Genes: WP_092793532.1
2. 5-Oxoproline amidohydrolase (ATP-hydrolysing) (ir) (OPAH), EC 3.5.2.9
   ATP + 2 H2O + 5-Oxoproline -> ADP + L-Glutamate + H+ + Phosphate  (cytosol)

Butanoate metabolism
1. HCO3 equilibration reaction (HCO3E), EC 4.2.1.1
   CO2 + H2O <-> H+ + Bicarbonate  (cytosol)
   Genes: WP_092789665.1 or WP_092789666.1 (can also be spontaneous)

Citrate cycle (TCA cycle)
1. Isocitrate dehydrogenase (NAD) (ICDHx), EC 1.1.1.41
   Isocitrate + NAD+ <-> 2-Oxoglutarate + CO2 + NADH  (cytosol)
   Genes: WP_092788563.1

Respiratory chain
1. LDH D1 (LDH_D1)
   D-Lactate + Menaquinone 6 -> Pyruvate + Menaquinol 6  (cytosol)
   Genes: WP_092788665.1

Laminarine Metabolism
1. Laminarinase (extracellular) (LMNe)
   14 H2O + Laminarin (n=30 repeat units, beta -1,3 glc) -> 15 Laminaribiose  (extracellular space)
   Genes: WP_092789726.1

Starch and sucrose metabolism
1. Alpha glucosidase (MALT), EC 3.2.1.20
   H2O + Maltose -> 2 D-Glucose  (cytosol)
   Genes: WP_092788748.1 or WP_092793728.1

Fructose and mannose metabolism
1. Mannose 1 phosphate guanylyltransferase (MAN1PT), EC 2.7.7.13
   GTP + H+ + D-Mannose 1-phosphate -> GDP-D-mannose + Diphosphate  (cytosol)
   Genes: WP_092793950.1
2. D sorbitol dehydrogenase  D fructose producing (SBTD_D2), EC 1.1.1.15
   NAD+ + D-Sorbitol -> D-Fructose + H+ + NADH  (cytosol)
   Genes: WP_092788644.1

1 2 Propanediol Catabolism
1. Methylmalonate-semialdehyde dehydrogenase (propanol) (MMSAD2), EC 1.2.1.87
   CoA + NAD+ + Propanal <-> H+ + NADH + Propanoyl-CoA  (cytosol)

Nicotinate and nicotinamide metabolism
1. NAPRTase (NAPRT), EC 2.4.2.11
   H+ + Nicotinate + 5-Phospho-alpha-D-ribose 1-diphosphate -> Nicotinate D-ribonucleotide + Diphosphate  (cytosol)
   Genes: WP_092793615.1

Other
1. Ammomnium proton dissociation (NH3c)
   H+ + Ammonia <-> Ammonium  (cytosol)
   Genes: none (spontaneous)

Biomass and maintenance functions
1. Nucleoside-triphosphatase (ATP) (NTP1), EC 3.6.4.9
   ATP + H2O -> ADP + H+ + Phosphate  (cytosol)
   Genes: WP_092788524.1 or WP_092792185.1 or WP_092792372.1
2. ATP maintenance requirement (ATPM), EC 3.6.1.15, 3.6.1.3, 3.6.1.5
   ATP + H2O -> ADP + H+ + Phosphate  (cytosol)
   Genes: none (spontaneous)

Aromatic Acid Breakdown
1. Phenylacetic acid transport via outer membrane porin (PACt1)
   Phenylacetic acid [extracellular space] <-> Phenylacetic acid [periplasm]
   Genes: WP_092790231.1

Gluconeogenesis
1. Pyruvate dehydrogenase (lipoamide) (PDHa), EC 1.2.4.1
   H+ + Pyruvate + Lipoamide -> CO2 + S-Acetyldihydrolipoamide  (cytosol)
   Genes: WP_092794562.1
2. Pyruvate dehydrogenase (dihydrolipoamide) reversible (PDHbr), EC 2.3.1.12
   CoA + S-Acetyldihydrolipoamide <-> Acetyl-CoA + Dihydrolipoamide  (cytosol)

Homogentisate Pathway
1. L-Phenylalanine,tetrahydrobiopterin:oxygen oxidoreductase (4-hydroxylating) Phenylalanine, tyrosine and tryptophan biosynthesis EC:1.14.16.1 (PHETHPTOX)
   O2 + L-Phenylalanine + Tetrahydrobiopterin -> H2O + L-Tyrosine + 6,7-Dihydrobiopterin  (cytosol)
   Genes: WP_092788335.1

Fatty Acid Metabolism
1. PLCD
   H2O + Phosphatidyl 1D myo inositol -> 1,2-Diacyl-sn-glycerol (dihexadecanoyl, n-C16:0) + H+ + 1D-myo-Inositol 1-phosphate  (cytosol)

Respiration
1. Polyphosphate kinase (PPK2r)
   ATP + Diphosphate -> ADP + Inorganic triphosphate  (cytosol)
   Genes: WP_092793634.1 or WP_092793709.1
2. Polyphosphate kinase (PPKr)
   ATP + Phosphate -> ADP + Diphosphate  (cytosol)
   Genes: WP_092793709.1

Vitamin B6 metabolism
1. Pyridoxine oxidase (PYDXNO), EC 1.4.3.5
   O2 + Pyridoxine -> Hydrogen peroxide + Pyridoxal  (cytosol)
   Genes: WP_092789746.1 or WP_092792246.1

Pyridoxine Metabolism
1. Pyridoxal oxidase (PYDXO), EC 1.4.3.5
   2 Hydrogen peroxide + Pyridoxamine -> 2 H2O + Ammonium + 0.5 O2 + Pyridoxal  (cytosol)
   Genes: WP_092789746.1

Raffinose Metabolism
1. Raffinose hydrolyzing enzyme (RAFH), EC 3.2.1.26
   H2O + Raffinose -> D-Fructose + Melibiose  (cytosol)
   Genes: WP_092790700.1

Alternate Carbon source
1. Raffinose hydrolase (RAFHpp), EC 3.2.1.26
   H2O + Raffinose -> D-Fructose + Melibiose  (periplasm)

Secondary transporters
1. D sorbitol transport in via proton symport (SBTt2)
   H+ [extracellular space] + D-Sorbitol [extracellular space] -> H+ [cytosol] + D-Sorbitol [cytosol]

Alanine, aspartate and glutamate metabolism
1. Serine-pyruvate aminotransferase (SPTc), EC 2.6.1.51
   Pyruvate + L-Serine <-> L-Alanine + Hydroxypyruvate  (cytosol)

SUCC transport
1. Succinate transport via ABC system (SUCCabc)
   ATP [cytosol] + H2O [cytosol] + Succinate [extracellular space] -> ADP [cytosol] + H+ [cytosol] + Phosphate [cytosol] + Succinate [cytosol]
   Genes: WP_092793407.1

SUC transport
1. Sucrose transport in via ABC transport (SUCRabc)
   ATP [cytosol] + H2O [cytosol] + Sucrose [extracellular space] -> ADP [cytosol] + H+ [cytosol] + Phosphate [cytosol] + Sucrose [cytosol]

Lipopolysaccharide biosynthesis
1. DTDP-4-dehydrorhamnose reductase (TDPDRRr), EC 1.1.1.133
   DTDP-L-rhamnose + NADP+ <-> DTDP-4-dehydro-6-deoxy-L-mannose + H+ + NADPH  (cytosol)

Cofactor and Prosthetic Group Metabolism
1. Hydrogen peroxide reductase (thioredoxin) (THIORDXi), EC 1.11.1.16
   Hydrogen peroxide + Reduced thioredoxin -> 2 H2O + Oxidized thioredoxin  (cytosol)
   Genes: (WP_092788371.1 and WP_092793432.1) or (WP_092792459.1 and WP_092793432.1)

Tryptophan metabolism
1. Tryptophan transaminase (TRPTA), EC 2.6.1.27
   2-Oxoglutarate + L-Tryptophan <-> L-Glutamate + Indolepyruvate  (cytosol)
   Genes: WP_092793288.1